EMBL GEMs Caldicellulosiruptor saccharolyticus DSM 8903: Xylan Metabolism
Organism: Caldicellulosiruptor saccharolyticus DSM 8903
6 reactions and 5 genes.
The model file names no subsystems; reactions are grouped by the subsystem or pathway that their identifiers have in BiGG, VMH, KEGG or MetaCyc, so a group may be only a fragment of its pathway.

reaction | equation | compartment | EC | gene rule | PMID
Alpha-glucuronidase, de-branching xylan | H2O + Xylan (4 backbone units, 1 glcur side chain) <-> D-Glucuronate + Xylotetraose | cytosol | - | WP_011918174.1 | -
Exo-xylosidase | 3 H2O + Xylotetraose <-> 4 D-Xylose | cytosol | - | WP_011916159.1 or WP_011916660.1 | -
Exo-xylosidase | 2 H2O + Xylotriose <-> 3 D-Xylose | cytosol | - | WP_011916159.1 or WP_011916660.1 | -
Exo-xylosidase | H2O + Xylobiose <-> 2 D-Xylose | cytosol | - | WP_011916159.1 or WP_011916660.1 | -
Xylanase (endo-acting) (extracellular) | H2O + Xylan (12 backbone units, 3 glcur side chain) -> Xylan (4 backbone units, 1 glcur side chain) + Xylan (8 backbone units, 2 glcur side chain) | extracellular space | - | WP_011915817.1 or WP_011917909.1 | -
Xylanase (endo-acting) (extracellular) | H2O + Xylan (8 backbone units, 2 glcur side chain) -> 2 Xylan (4 backbone units, 1 glcur side chain) | extracellular space | - | WP_011915817.1 or WP_011917909.1 | -

Genes: WP_011918174.1, WP_011915817.1, WP_011917909.1, WP_011916159.1, WP_011916660.1